Pathway: Toluene degradation - Actinoplanes oblitus
KEGG pathway aou00623
Organism: Actinoplanes oblitus (Prokaryotes > Bacteria > Actinomycetota > Actinoplanes)
The steps and any description are KEGG's general ones. This genome's genes are matched to them by orthology.
Only part of this genome's gene assignments is listed here.
Class: Metabolism > Xenobiotics biodegradation and metabolism

[Reactions]
Benzaldehyde => Benzoate. Benzaldehyde + NAD+ + H2O <=> Benzoate + NADH + H+ (R01419, EC 1.2.1.28). Catalysed by benzaldehyde dehydrogenase (NAD): ACTOB_006048.
3-Hydroxybenzaldehyde => 3-Hydroxybenzoate. 3-Hydroxybenzaldehyde + NAD+ + H2O <=> 3-Hydroxybenzoate + NADH + H+ (R07667, EC 1.2.1.28). Catalysed by benzaldehyde dehydrogenase (NAD): ACTOB_006048.
4-Hydroxybenzaldehyde => 4-Hydroxybenzoate. 4-Hydroxybenzaldehyde + NAD+ + H2O <=> 4-Hydroxybenzoate + NADH + H+ (R01293, EC 1.2.1.28). Catalysed by benzaldehyde dehydrogenase (NAD): ACTOB_006048.
3-Chloro-2-methyldienelactone => 3-Chloro-2-methylmaleylacetate. 3-Chloro-2-methyldienelactone + H2O <=> 3-Chloro-2-methylmaleylacetate (R09220, EC 3.1.1.45). Catalysed by carboxymethylenebutenolidase: ACTOB_004613, ACTOB_008505.
2-Chloro-5-methyl-cis-dienelactone => 2-Chloro-5-methylmaleylacetate. 2-Chloro-5-methyl-cis-dienelactone + H2O <=> 2-Chloro-5-methylmaleylacetate (R09222, EC 3.1.1.45). Catalysed by carboxymethylenebutenolidase: ACTOB_004613, ACTOB_008505.
